# Terpenoid backbone biosynthesis - Gluconobacter sphaericus
KEGG pathway gsp00900
Organism: Gluconobacter sphaericus (Prokaryotes > Bacteria > Alphaproteobacteria > Gluconobacter)
Projected from a reference pathway through KEGG orthologs, so not all of it need apply to this organism.
Class: Metabolism > Metabolism of terpenoids and polyketides

[C5 isoprenoid biosynthesis, non-mevalonate pathway (module M00096, partly present)]
1. D-Glyceraldehyde 3-phosphate + Pyruvate <=> 1-Deoxy-D-xylulose 5-phosphate. Pyruvate + D-Glyceraldehyde 3-phosphate <=> 1-Deoxy-D-xylulose 5-phosphate + CO2 (R05636, EC 2.2.1.7). Catalysed by 1-deoxy-D-xylulose-5-phosphate synthase: dxs (IGS75_01770).
2. 1-Deoxy-D-xylulose 5-phosphate => 2-C-Methyl-D-erythritol 4-phosphate. 2-C-Methyl-D-erythritol 4-phosphate + NADP+ <=> 1-Deoxy-D-xylulose 5-phosphate + NADPH + H+ (R05688, EC 1.1.1.267). Catalysed by 1-deoxy-D-xylulose-5-phosphate reductoisomerase: IGS75_10470.
3. 2-C-Methyl-D-erythritol 4-phosphate => 4-(Cytidine 5'-diphospho)-2-C-methyl-D-erythritol. 2-C-Methyl-D-erythritol 4-phosphate + CTP <=> 4-(Cytidine 5'-diphospho)-2-C-methyl-D-erythritol + Diphosphate (R05633, EC 2.7.7.60). Catalysed by 2-C-methyl-D-erythritol 4-phosphate cytidylyltransferase / 2-C-methyl-D-erythritol 2,4-cyclodiphosphate synthase: IGS75_09740.
4. 4-(Cytidine 5'-diphospho)-2-C-methyl-D-erythritol => 2-Phospho-4-(cytidine 5'-diphospho)-2-C-methyl-D-erythritol. 4-(Cytidine 5'-diphospho)-2-C-methyl-D-erythritol + ATP <=> 2-Phospho-4-(cytidine 5'-diphospho)-2-C-methyl-D-erythritol + ADP (R05634, EC 2.7.1.148). Catalysed by 4-diphosphocytidyl-2-C-methyl-D-erythritol kinase: IGS75_09250.
5. 2-Phospho-4-(cytidine 5'-diphospho)-2-C-methyl-D-erythritol => 2-C-Methyl-D-erythritol 2,4-cyclodiphosphate. 2-Phospho-4-(cytidine 5'-diphospho)-2-C-methyl-D-erythritol <=> 2-C-Methyl-D-erythritol 2,4-cyclodiphosphate + CMP (R05637, EC 4.6.1.12). Catalysed by 2-C-methyl-D-erythritol 4-phosphate cytidylyltransferase / 2-C-methyl-D-erythritol 2,4-cyclodiphosphate synthase: IGS75_09740.
6. 2-C-Methyl-D-erythritol 2,4-cyclodiphosphate => 1-Hydroxy-2-methyl-2-butenyl 4-diphosphate. 2-C-Methyl-D-erythritol 2,4-cyclodiphosphate + 2 Reduced ferredoxin <=> 1-Hydroxy-2-methyl-2-butenyl 4-diphosphate + H2O + 2 Oxidized ferredoxin (R08689, EC 1.17.7.1). Catalysed by (E)-4-hydroxy-3-methylbut-2-enyl-diphosphate synthase: ispG (IGS75_00175). Alternatively: 1-Hydroxy-2-methyl-2-butenyl 4-diphosphate + H2O + Oxidized flavodoxin <=> 2-C-Methyl-D-erythritol 2,4-cyclodiphosphate + Reduced flavodoxin (R10859, EC 1.17.7.3). Catalysed by (E)-4-hydroxy-3-methylbut-2-enyl-diphosphate synthase: ispG.
7. 1-Hydroxy-2-methyl-2-butenyl 4-diphosphate => Isopentenyl diphosphate. 1-Hydroxy-2-methyl-2-butenyl 4-diphosphate + 2 Reduced ferredoxin + 2 H+ <=> Isopentenyl diphosphate + 2 Oxidized ferredoxin + H2O (R05884, EC 1.17.7.4). Catalysed by 4-hydroxy-3-methylbut-2-en-1-yl diphosphate reductase: ispH (IGS75_01085).
8. Isopentenyl diphosphate <=> Dimethylallyl diphosphate. Reaction R01123. No gene is listed for this step.

[C10-C20 isoprenoid biosynthesis, bacteria (module M00364, partly present)]
1. Dimethylallyl diphosphate + Isopentenyl diphosphate => Geranyl diphosphate. Dimethylallyl diphosphate + Isopentenyl diphosphate <=> Diphosphate + Geranyl diphosphate (R01658, EC 2.5.1.1). Catalysed by farnesyl diphosphate synthase: IGS75_01765.
2. Geranyl diphosphate + Isopentenyl diphosphate => trans,trans-Farnesyl diphosphate. Geranyl diphosphate + Isopentenyl diphosphate <=> Diphosphate + trans,trans-Farnesyl diphosphate (R02003, EC 2.5.1.10). Catalysed by farnesyl diphosphate synthase: IGS75_01765.
3. trans,trans-Farnesyl diphosphate + Isopentenyl diphosphate => Geranylgeranyl diphosphate. Reaction R02061. No gene is listed for this step.

[Further reactions]
  trans-Anhydromevalonate 5-phosphate => Isopentenyl phosphate. trans-Anhydromevalonate 5-phosphate <=> Isopentenyl phosphate + CO2 (R12895, EC 4.1.1.126). Catalysed by flavin prenyltransferase: IGS75_08625.
  1-Hydroxy-2-methyl-2-butenyl 4-diphosphate => Dimethylallyl diphosphate. Dimethylallyl diphosphate + 2 Oxidized ferredoxin + H2O <=> 1-Hydroxy-2-methyl-2-butenyl 4-diphosphate + 2 Reduced ferredoxin + 2 H+ (R08210, EC 1.17.7.4). Catalysed by 4-hydroxy-3-methylbut-2-en-1-yl diphosphate reductase: ispH.
  trans,trans-Farnesyl diphosphate => di-trans,poly-cis-Undecaprenyl diphosphate. trans,trans-Farnesyl diphosphate + 8 Isopentenyl diphosphate <=> di-trans,poly-cis-Undecaprenyl diphosphate + 8 Diphosphate (R06447, EC 2.5.1.31). Catalysed by undecaprenyl diphosphate synthase: uppS (IGS75_10460).
  trans,trans-Farnesyl diphosphate => all-trans-Octaprenyl diphosphate. trans,trans-Farnesyl diphosphate + 5 Isopentenyl diphosphate <=> all-trans-Octaprenyl diphosphate + 5 Diphosphate (R09248, EC 2.5.1.90). Catalysed by octaprenyl-diphosphate synthase: IGS75_11350.
